CTP biosynthesis via salvage pathway in Flavobacterium limicola

Class: Pyrimidine metabolism. Proteins placed by automatic annotation (unreviewed entries).

Sub-pathway: CTP from cytidine
Step 1 of 3: uridine/cytidine kinase (EC 2.7.1.48). Genes: BC952_1187 (A0A495S790)
  cytidine + ATP = CMP + ADP + H(+) [RHEA:24674]
  uridine + ATP = UMP + ADP + H(+) [RHEA:16825]
